Tetrahydrofolate biosynthesis in Aquimarina algiphila

Class: Cofactor biosynthesis. Proteins placed by automatic annotation (unreviewed entries).

Sub-pathway: 2-amino-4-hydroxy-6-hydroxymethyl-7,8-dihydropteridine diphosphate from 7,8-dihydroneopterin triphosphate
Step 3 of 4: dihydroneopterin aldolase (EC 4.1.2.25). Genes: folB (FOF46_23840, A0A554VDY8)
  7,8-dihydroneopterin = 6-hydroxymethyl-7,8-dihydropterin + glycolaldehyde [RHEA:10540]

Sub-pathway: 7,8-dihydrofolate from 2-amino-4-hydroxy-6-hydroxymethyl-7,8-dihydropteridine diphosphate and 4-aminobenzoate
Step 1 of 2: dihydropteroate synthase (EC 2.5.1.15). Genes: folP (FOF46_02655, A0A554VRB8)
  (7,8-dihydropterin-6-yl)methyl diphosphate + 4-aminobenzoate = 7,8-dihydropteroate + diphosphate [RHEA:19949]

Not placed at a step:
Other members. Genes: FOF46_16995 (A0A554VHR3), folK (FOF46_13165, A0A554VJP7)
